A KEGG organism pathway
Organism: Marinobacterium iners (Prokaryotes > Bacteria > other Gammaproteobacteria > Marinobacterium)
Genes are placed on KEGG's reference pathway by orthology. The organism may not use every step.

Reaction sequence 1
(1) Catechol => 2-Hydroxymuconate semialdehyde. Catechol + Oxygen <=> 2-Hydroxymuconate semialdehyde (R00816, EC 1.13.11.2). Catalysed by catechol 2,3-dioxygenase: CFI10_04665, CFI10_04785, CFI10_05020, CFI10_13950, CFI10_14640, CFI10_17820.
(2) 2-Hydroxymuconate semialdehyde => 2-Hydroxymuconate. 2-Hydroxymuconate semialdehyde + NAD+ + H2O <=> 2-Hydroxymuconate + NADH + H+ (R02762, EC 1.2.1.85). Catalysed by aminomuconate-semialdehyde/2-hydroxymuconate-6-semialdehyde dehydrogenase: CFI10_04950.
(3) 2-Hydroxymuconate <=> gamma-Oxalocrotonate (R03966, EC 5.3.2.6). Catalysed by 4-oxalocrotonate tautomerase: CFI10_00450, CFI10_04880, CFI10_04980.
(4) gamma-Oxalocrotonate => 2-Hydroxy-2,4-pentadienoate. gamma-Oxalocrotonate <=> 2-Hydroxy-2,4-pentadienoate + CO2 (R02602, EC 4.1.1.77). Catalysed by 2-oxo-3-hexenedioate decarboxylase: dmpH (CFI10_00440), dmpH (CFI10_04975).
Alternative to steps 2-4: 2-Hydroxymuconate semialdehyde => 2-Hydroxy-2,4-pentadienoate. 2-Hydroxy-2,4-pentadienoate + Formate <=> 2-Hydroxymuconate semialdehyde + H2O (R02604, EC 3.7.1.9). Catalysed by 2-hydroxymuconate-semialdehyde hydrolase: CFI10_04955.
(5) 2-Hydroxy-2,4-pentadienoate => 4-Hydroxy-2-oxopentanoate. 2-Hydroxy-2,4-pentadienoate + H2O <=> 4-Hydroxy-2-oxopentanoate (R02601, EC 4.2.1.80). Catalysed by 2-keto-4-pentenoate hydratase: CFI10_04575; 2-oxopent-4-enoate/cis-2-oxohex-4-enoate hydratase: dmpE (CFI10_00425), dmpE (CFI10_04960).
(6) 4-Hydroxy-2-oxopentanoate => Pyruvate + Acetaldehyde. Acetaldehyde + Pyruvate <=> 4-Hydroxy-2-oxopentanoate (R00750, EC 4.1.3.39). Catalysed by 4-hydroxy 2-oxovalerate aldolase: dmpG (CFI10_04585); 4-hydroxy-2-oxovalerate/4-hydroxy-2-oxohexanoate aldolase: dmpG (CFI10_00435), dmpG (CFI10_04970), dmpG (CFI10_06050).
(7) Acetaldehyde <=> Acetyl-CoA. Acetaldehyde + CoA + NAD+ <=> Acetyl-CoA + NADH + H+ (R00228, EC 1.2.1.10). Catalysed by acetaldehyde dehydrogenase: CFI10_04580; acetaldehyde/propanal dehydrogenase: CFI10_00430, CFI10_04965, CFI10_06045.
(8) New starting compound: 4-Methylcatechol => 2-Hydroxy-5-methyl-cis,cis-muconic semialdehyde. 4-Methylcatechol + Oxygen <=> 2-Hydroxy-5-methyl-cis,cis-muconic semialdehyde (R05295, EC 1.13.11.2). Catalysed by catechol 2,3-dioxygenase: CFI10_04665, CFI10_04785, CFI10_05020, CFI10_13950, CFI10_14640, CFI10_17820.
(9) 2-Hydroxy-5-methyl-cis,cis-muconic semialdehyde => 2-Hydroxy-5-methyl-cis,cis-muconate. 2-Hydroxy-5-methyl-cis,cis-muconic semialdehyde + NAD+ + H2O <=> 2-Hydroxy-5-methyl-cis,cis-muconate + NADH + H+ (R05353, EC 1.2.1.85). Catalysed by aminomuconate-semialdehyde/2-hydroxymuconate-6-semialdehyde dehydrogenase: CFI10_04950.
(10) 2-Hydroxy-5-methyl-cis,cis-muconate <=> 2-Oxo-5-methyl-cis-muconate (R05389, EC 5.3.2.6). Catalysed by 4-oxalocrotonate tautomerase: CFI10_00450, CFI10_04880, CFI10_04980.
(11) 2-Oxo-5-methyl-cis-muconate => 2-Hydroxy-cis-hex-2,4-dienoate. 2-Oxo-5-methyl-cis-muconate <=> 2-Hydroxy-cis-hex-2,4-dienoate + CO2 (R05374, EC 4.1.1.77). Catalysed by 2-oxo-3-hexenedioate decarboxylase: dmpH.
Alternative to steps 9-11: 2-Hydroxy-5-methyl-cis,cis-muconic semialdehyde => 2-Hydroxy-cis-hex-2,4-dienoate. 2-Hydroxy-5-methyl-cis,cis-muconic semialdehyde + H2O <=> Formate + 2-Hydroxy-cis-hex-2,4-dienoate (R05865, EC 3.7.1.9). Catalysed by 2-hydroxymuconate-semialdehyde hydrolase: CFI10_04955.
(12) 2-Hydroxy-cis-hex-2,4-dienoate => 4-Hydroxy-2-oxohexanoic acid. 2-Hydroxy-cis-hex-2,4-dienoate + H2O <=> 4-Hydroxy-2-oxohexanoic acid (R05864, EC 4.2.1.132). Catalysed by 2-oxopent-4-enoate/cis-2-oxohex-4-enoate hydratase: dmpE.
(13) 4-Hydroxy-2-oxohexanoic acid => Pyruvate + Propanal. Propanal + Pyruvate <=> 4-Hydroxy-2-oxohexanoic acid (R05298, EC 4.1.3.43). Catalysed by 4-hydroxy-2-oxovalerate/4-hydroxy-2-oxohexanoate aldolase: dmpG.
(14) Propanal => Propanoyl-CoA. Propanal + NAD+ + CoA <=> Propanoyl-CoA + NADH + H+ (R09097, EC 1.2.1.87). Catalysed by acetaldehyde/propanal dehydrogenase: CFI10_00430, CFI10_04965, CFI10_06045.

Reaction sequence 2
(1) Benzene => Phenol. Benzene + Oxygen + NADH + H+ <=> Phenol + NAD+ + H2O (R10042, EC 1.14.13.244). Catalysed by phenol/toluene 2-monooxygenase (NADH) P3/A3: CFI10_13970; phenol/toluene 2-monooxygenase (NADH) P1/A1: CFI10_13980; phenol/toluene 2-monooxygenase (NADH) P2/A2: CFI10_13975; phenol/toluene 2-monooxygenase (NADH) P4/A4: CFI10_13965; phenol/toluene 2-monooxygenase (NADH) P5/A5: CFI10_13960; phenol/toluene 2-monooxygenase (NADH) P0/A0: CFI10_13985.
(2) Phenol => Catechol. Phenol + Oxygen + NADH + H+ <=> Catechol + NAD+ + H2O (R10043, EC 1.14.13.244). Catalysed by phenol/toluene 2-monooxygenase (NADH) P3/A3: CFI10_13970; phenol/toluene 2-monooxygenase (NADH) P1/A1: CFI10_13980; phenol/toluene 2-monooxygenase (NADH) P2/A2: CFI10_13975; phenol/toluene 2-monooxygenase (NADH) P4/A4: CFI10_13965; phenol/toluene 2-monooxygenase (NADH) P5/A5: CFI10_13960; phenol/toluene 2-monooxygenase (NADH) P0/A0: CFI10_13985.

Further reactions
Cyclohexane-1-carboxylate => trans-4-Hydroxycyclohexanecarboxylate. Cyclohexane-1-carboxylate + 2 Reduced ferredoxin + Oxygen + 2 H+ <=> trans-4-Hydroxycyclohexanecarboxylate + 2 Oxidized ferredoxin + H2O (R13327, EC 1.14.15.40). Catalysed by 3-phenylpropionate/trans-cinnamate dioxygenase ferredoxin reductase component: CFI10_15200; ferredoxin, 2Fe-2S: fdx (CFI10_14205), CFI10_15195.
3-Oxoadipyl-CoA => Succinyl-CoA + Acetyl-CoA. Succinyl-CoA + Acetyl-CoA <=> CoA + 3-Oxoadipyl-CoA (R00829, EC 2.3.1.174). Catalysed by 3-oxoadipyl-CoA thiolase: pcaF (CFI10_09780).
3,4-Dihydroxybenzoate => 4-Carboxy-2-hydroxymuconate semialdehyde. 3,4-Dihydroxybenzoate + Oxygen <=> 4-Carboxy-2-hydroxymuconate semialdehyde (R01632, EC 1.13.11.8). Catalysed by protocatechuate 4,5-dioxygenase, alpha chain: CFI10_14875; protocatechuate 4,5-dioxygenase, beta chain: CFI10_06005, CFI10_14870.
Parapyruvate => Pyruvate. Parapyruvate <=> 2 Pyruvate (R00008, EC 4.1.3.17). Catalysed by 4-hydroxy-4-methyl-2-oxoglutarate aldolase: ligK (CFI10_14890).
4-Hydroxybenzoate <=> 3,4-Dihydroxybenzoate. 4-Hydroxybenzoate + Oxygen + NADPH + H+ <=> 3,4-Dihydroxybenzoate + NADP+ + H2O (R01298, EC 1.14.13.2). Catalysed by p-hydroxybenzoate 3-monooxygenase: pobA (CFI10_14985).
4-Hydroxybenzoyl-CoA => 4-Hydroxybenzoate. 4-Hydroxybenzoyl-CoA + H2O <=> 4-Hydroxybenzoate + CoA (R01301, EC 3.1.2.23). Catalysed by 4-hydroxybenzoyl-CoA thioesterase: ybgC (CFI10_08470).
3-Hydroxypimeloyl-CoA => 3-Oxopimeloyl-CoA. 3-Hydroxypimeloyl-CoA + NAD+ <=> 3-Oxopimeloyl-CoA + NADH + H+ (R05305, EC 1.1.1.35). Catalysed by 3-hydroxyacyl-CoA dehydrogenase: CFI10_10045.
Crotonoyl-CoA => (S)-3-Hydroxybutanoyl-CoA. (S)-3-Hydroxybutanoyl-CoA <=> Crotonoyl-CoA + H2O (R03026, EC 4.2.1.17). Catalysed by enoyl-CoA hydratase: CFI10_09760.
(S)-3-Hydroxybutanoyl-CoA => Acetoacetyl-CoA. (S)-3-Hydroxybutanoyl-CoA + NADP+ <=> Acetoacetyl-CoA + NADPH + H+ (R01976, EC 1.1.1.157). Catalysed by 3-hydroxybutyryl-CoA dehydrogenase: paaC (CFI10_09770).
Acetoacetyl-CoA => Acetyl-CoA. 2 Acetyl-CoA <=> CoA + Acetoacetyl-CoA (R00238, EC 2.3.1.9). Catalysed by acetyl-CoA C-acetyltransferase: CFI10_03930, CFI10_10050, CFI10_12815, CFI10_16750.
Glutaconyl-1-CoA => Crotonoyl-CoA. Glutaconyl-1-CoA <=> Crotonoyl-CoA + CO2 (R03028, EC 1.3.8.6, 7.2.4.5). Catalysed by carboxybiotin decarboxylase: CFI10_15620.
2-Hydroxy-2-hydropyrone-4,6-dicarboxylate => 2-Pyrone-4,6-dicarboxylate. 2-Hydroxy-2-hydropyrone-4,6-dicarboxylate + NAD+ <=> 2-Pyrone-4,6-dicarboxylate + NADH + H+ (R04278, EC 1.1.1.312). Catalysed by 2-hydroxy-4-carboxymuconate semialdehyde hemiacetal dehydrogenase: CFI10_14905.
2-Pyrone-4,6-dicarboxylate => (1E)-4-Oxobut-1-ene-1,2,4-tricarboxylate. 2-Pyrone-4,6-dicarboxylate + H2O <=> (1E)-4-Oxobut-1-ene-1,2,4-tricarboxylate (R04277, EC 3.1.1.57). Catalysed by 2-pyrone-4,6-dicarboxylate lactonase: CFI10_14880.
(1E)-4-Oxobut-1-ene-1,2,4-tricarboxylate => 4-Carboxy-4-hydroxy-2-oxoadipate. 4-Carboxy-4-hydroxy-2-oxoadipate <=> (1E)-4-Oxobut-1-ene-1,2,4-tricarboxylate + H2O (R04478, EC 4.2.1.83). Catalysed by 4-oxalmesaconate hydratase: CFI10_14895.
4-Carboxy-4-hydroxy-2-oxoadipate <=> Oxaloacetate + Pyruvate (R00350, EC 4.1.3.17). Catalysed by 4-hydroxy-4-methyl-2-oxoglutarate aldolase: ligK.
(1E)-4-Oxobut-1-ene-1,2,4-tricarboxylate <=> (1E,3E)-4-Hydroxybuta-1,3-diene-1,2,4-tricarboxylate (R07839, EC 5.3.2.8). Catalysed by 4-oxalomesaconate tautomerase: CFI10_14885.
2-Hydroxy-2-hydropyrone-4,6-dicarboxylate => 2-Pyrone-4,6-dicarboxylate. 2-Hydroxy-2-hydropyrone-4,6-dicarboxylate + NADP+ <=> 2-Pyrone-4,6-dicarboxylate + NADPH + H+ (R04279, EC 1.1.1.312). Catalysed by 2-hydroxy-4-carboxymuconate semialdehyde hemiacetal dehydrogenase: CFI10_14905.
3-Sulfocatechol => 2-Hydroxymuconate. 3-Sulfocatechol + Oxygen + H2O <=> 2-Hydroxymuconate + Sulfite (R07795, EC 1.13.11.2). Catalysed by catechol 2,3-dioxygenase: CFI10_04665, CFI10_04785, CFI10_05020, CFI10_13950, CFI10_14640, CFI10_17820.
Benzoate => (1R,6S)-1,6-Dihydroxycyclohexa-2,4-diene-1-carboxylate. Benzoate + NADH + H+ + Oxygen <=> (1R,6S)-1,6-Dihydroxycyclohexa-2,4-diene-1-carboxylate + NAD+ (R05621, EC 1.14.12.10). Catalysed by benzoate/toluate 1,2-dioxygenase subunit alpha: benA (CFI10_04825); benzoate/toluate 1,2-dioxygenase subunit beta: CFI10_04830; benzoate/toluate 1,2-dioxygenase reductase component: CFI10_04835.
(1R,6S)-1,6-Dihydroxycyclohexa-2,4-diene-1-carboxylate => Catechol. (1R,6S)-1,6-Dihydroxycyclohexa-2,4-diene-1-carboxylate + NAD+ <=> Catechol + NADH + CO2 + H+ (R00813, EC 1.3.1.25). Catalysed by dihydroxycyclohexadiene carboxylate dehydrogenase: benD (CFI10_04840).
Benzoate => (1R,6S)-1,6-Dihydroxycyclohexa-2,4-diene-1-carboxylate. Benzoate + NADPH + H+ + Oxygen <=> (1R,6S)-1,6-Dihydroxycyclohexa-2,4-diene-1-carboxylate + NADP+ (R05622, EC 1.14.12.10). Catalysed by benzoate/toluate 1,2-dioxygenase subunit alpha: benA; benzoate/toluate 1,2-dioxygenase subunit beta: CFI10_04830; benzoate/toluate 1,2-dioxygenase reductase component: CFI10_04835.

This pathway is Benzoate degradation - Marinobacterium iners.
KEGG pathway mgeo00362
Class: Metabolism > Xenobiotics biodegradation and metabolism

Modules complete in this genome
Benzene degradation, benzene => catechol (M00548)
Benzoate degradation, benzoate => catechol / methylbenzoate => methylcatechol (M00551)
Catechol meta-cleavage, catechol => acetyl-CoA / 4-methylcatechol => propanoyl-CoA (M00569)
